Organism: Salinispira pacifica. Proteins placed by automatic annotation (unreviewed entries).

Member: UDP-glucose 4-epimerase (EC 5.1.3.2). Genes: L21SP2_0224 (V5WES2)
  UDP-alpha-D-glucose = UDP-alpha-D-galactose [RHEA:22168]

Pathway: galactose metabolism (carbohydrate metabolism) in Salinispira pacifica.
